Sulfur metabolism - Nocardia arthritidis
KEGG pathway nah00920
Organism: Nocardia arthritidis (Prokaryotes > Bacteria > Actinomycetota > Nocardia)
Projected from a reference pathway through KEGG orthologs, so not all of it need apply to this organism.
Only part of this genome's gene assignments is listed here.
Class: Metabolism > Energy metabolism

Assimilatory sulfate reduction, sulfate => H2S (module M00176, complete in this genome):
1. Sulfate <=> Adenylyl sulfate. ATP + Sulfate <=> Diphosphate + Adenylyl sulfate (R00529, EC 2.7.7.4). Catalysed by bifunctional enzyme CysN/CysC: cysC (F5544_20085), cysC (F5544_30045); sulfate adenylyltransferase subunit 1: F5544_12100; sulfate adenylyltransferase subunit 2: cysD (F5544_12105), cysD (F5544_30050).
2. Adenylyl sulfate => 3'-Phosphoadenylyl sulfate. ATP + Adenylyl sulfate <=> ADP + 3'-Phosphoadenylyl sulfate (R00509, EC 2.7.1.25). Catalysed by bifunctional enzyme CysN/CysC: cysC.
3. 3'-Phosphoadenylyl sulfate => Sulfite. Thioredoxin + 3'-Phosphoadenylyl sulfate <=> Thioredoxin disulfide + Sulfite + Adenosine 3',5'-bisphosphate (R02021, EC 1.8.4.8). Catalysed by phosphoadenosine phosphosulfate reductase: F5544_12110.
4. Sulfite <=> Hydrogen sulfide. Hydrogen sulfide + 3 NADP+ + 3 H2O <=> Sulfite + 3 NADPH + 3 H+ (R00858, EC 1.8.1.2). Catalysed by sulfite reductase (NADPH) flavoprotein alpha-component: F5544_41090. Alternatively: Hydrogen sulfide + 6 Oxidized ferredoxin + 3 H2O <=> Sulfite + 6 Reduced ferredoxin + 6 H+ (R00859, EC 1.8.7.1). Catalysed by sulfite reductase (ferredoxin): F5544_12115.

Further reactions:
* O-Acetyl-L-serine + Hydrogen sulfide => L-Cysteine. O-Acetyl-L-serine + Hydrogen sulfide <=> L-Cysteine + Acetate (R00897, EC 2.5.1.47). Catalysed by cysteine synthase: F5544_41195.
* 3'-Phosphoadenylyl sulfate => Adenylyl sulfate. 3'-Phosphoadenylyl sulfate + H2O <=> Adenylyl sulfate + Orthophosphate (R00508, EC 3.1.3.7). Catalysed by bifunctional oligoribonuclease and PAP phosphatase NrnA: F5544_32355.
* O-Succinyl-L-homoserine + Hydrogen sulfide => Succinate + L-Homocysteine. O-Succinyl-L-homoserine + Hydrogen sulfide <=> L-Homocysteine + Succinate (R01288, EC 2.5.1.48). Catalysed by cystathionine gamma-synthase: F5544_38855.
* Methanethiol => Dimethyl sulfide. S-Adenosyl-L-methionine + Methanethiol <=> S-Adenosyl-L-homocysteine + Dimethyl sulfide (R11546, EC 2.1.1.334). Catalysed by methanethiol S-methyltransferase: F5544_24690.
* Thiosulfate => Sulfite. Thiosulfate + Cyanide ion <=> Sulfite + Thiocyanate (R01931, EC 2.8.1.1). Catalysed by thiosulfate/3-mercaptopyruvate sulfurtransferase: F5544_03260, F5544_06775, F5544_07085.
* L-Homoserine => O-Succinyl-L-homoserine. Succinyl-CoA + L-Homoserine <=> CoA + O-Succinyl-L-homoserine (R01777, EC 2.3.1.46). Catalysed by homoserine O-acetyltransferase/O-succinyltransferase: F5544_06105, F5544_25510.
* Alkanesulfonate => Sulfite. Alkanesulfonate + Reduced FMN + Oxygen <=> Aldehyde + FMN + Sulfite + H2O (R07210, EC 1.14.14.5). Catalysed by FMN reductase: F5544_08225, F5544_43650; alkanesulfonate monooxygenase: F5544_42340.
* Dimethyl sulfone => Methanesulfonic acid. Dimethyl sulfone + 2 Reduced FMN + 2 Oxygen <=> Methanesulfonic acid + Formaldehyde + 2 FMN + 2 H2O (R10203, EC 1.14.14.35). Catalysed by dimethylsulfone monooxygenase: sfnG (F5544_43660).
* Methanesulfonic acid => Sulfite. Methanesulfonic acid + Reduced FMN + Oxygen <=> FMN + Sulfite + H2O + Formaldehyde (R10206, EC 1.14.14.34, 1.14.14.5). Catalysed by FMN reductase: F5544_08225, F5544_43650; alkanesulfonate monooxygenase: F5544_42340.

Other genes on the map:
* cysA (F5544_11985): sulfate ABC transporter ATP-binding protein [K02045; EC 7.3.2.3]
* cysT (F5544_11975): sulfate/thiosulfate transport system permease protein [K02046]
* cysW (F5544_11980): sulfate/thiosulfate transport system permease protein [K02047]
* F5544_42325: ATP-binding cassette domain-containing protein [K10831; EC 7.6.2.7]
* F5544_42335: ABC transporter permease subunit [K15552]
* F5544_19760: ATP-binding cassette domain-containing protein [K15555; EC 7.6.2.14]
* F5544_25990: ATP-binding cassette domain-containing protein [K15555; EC 7.6.2.14]

Modules complete in this genome:
* Assimilatory sulfate reduction, sulfate => H2S (M00176)
